A KEGG organism pathway
Organism: Arcobacter venerupis (Prokaryotes > Bacteria > Campylobacterota > Arcobacter)
Projected from a reference pathway through KEGG orthologs, so not all of it need apply to this organism.

## Reaction sequence 1 (genes listed for only part of it)
1. D-Glyceraldehyde 3-phosphate + Pyruvate <=> 1-Deoxy-D-xylulose 5-phosphate. Pyruvate + D-Glyceraldehyde 3-phosphate <=> 1-Deoxy-D-xylulose 5-phosphate + CO2 (R05636, EC 2.2.1.7). Catalysed by 1-deoxy-D-xylulose-5-phosphate synthase: dxs (AVENP_2804).
2. 1-Deoxy-D-xylulose 5-phosphate => 2-C-Methyl-D-erythritol 4-phosphate. 2-C-Methyl-D-erythritol 4-phosphate + NADP+ <=> 1-Deoxy-D-xylulose 5-phosphate + NADPH + H+ (R05688, EC 1.1.1.267). Catalysed by 1-deoxy-D-xylulose-5-phosphate reductoisomerase: dxr (AVENP_0270).
3. 2-C-Methyl-D-erythritol 4-phosphate => 4-(Cytidine 5'-diphospho)-2-C-methyl-D-erythritol. 2-C-Methyl-D-erythritol 4-phosphate + CTP <=> 4-(Cytidine 5'-diphospho)-2-C-methyl-D-erythritol + Diphosphate (R05633, EC 2.7.7.60). Catalysed by 2-C-methyl-D-erythritol 4-phosphate cytidylyltransferase / 2-C-methyl-D-erythritol 2,4-cyclodiphosphate synthase: ispDF (AVENP_0187).
4. 4-(Cytidine 5'-diphospho)-2-C-methyl-D-erythritol => 2-Phospho-4-(cytidine 5'-diphospho)-2-C-methyl-D-erythritol. 4-(Cytidine 5'-diphospho)-2-C-methyl-D-erythritol + ATP <=> 2-Phospho-4-(cytidine 5'-diphospho)-2-C-methyl-D-erythritol + ADP (R05634, EC 2.7.1.148). Catalysed by 4-diphosphocytidyl-2-C-methyl-D-erythritol kinase: ispE (AVENP_2782).
5. 2-Phospho-4-(cytidine 5'-diphospho)-2-C-methyl-D-erythritol => 2-C-Methyl-D-erythritol 2,4-cyclodiphosphate. 2-Phospho-4-(cytidine 5'-diphospho)-2-C-methyl-D-erythritol <=> 2-C-Methyl-D-erythritol 2,4-cyclodiphosphate + CMP (R05637, EC 4.6.1.12). Catalysed by 2-C-methyl-D-erythritol 4-phosphate cytidylyltransferase / 2-C-methyl-D-erythritol 2,4-cyclodiphosphate synthase: ispDF.
6. 2-C-Methyl-D-erythritol 2,4-cyclodiphosphate => 1-Hydroxy-2-methyl-2-butenyl 4-diphosphate. 2-C-Methyl-D-erythritol 2,4-cyclodiphosphate + 2 Reduced ferredoxin <=> 1-Hydroxy-2-methyl-2-butenyl 4-diphosphate + H2O + 2 Oxidized ferredoxin (R08689, EC 1.17.7.1). Catalysed by (E)-4-hydroxy-3-methylbut-2-enyl-diphosphate synthase: ispG (AVENP_0913). Alternatively: 1-Hydroxy-2-methyl-2-butenyl 4-diphosphate + H2O + Oxidized flavodoxin <=> 2-C-Methyl-D-erythritol 2,4-cyclodiphosphate + Reduced flavodoxin (R10859, EC 1.17.7.3). Catalysed by (E)-4-hydroxy-3-methylbut-2-enyl-diphosphate synthase: ispG.
7. 1-Hydroxy-2-methyl-2-butenyl 4-diphosphate => Isopentenyl diphosphate. 1-Hydroxy-2-methyl-2-butenyl 4-diphosphate + 2 Reduced ferredoxin + 2 H+ <=> Isopentenyl diphosphate + 2 Oxidized ferredoxin + H2O (R05884, EC 1.17.7.4). Catalysed by 4-hydroxy-3-methylbut-2-en-1-yl diphosphate reductase: ispH (AVENP_2746).
8. Isopentenyl diphosphate <=> Dimethylallyl diphosphate. Reaction R01123. No gene is listed for this step.

## Reaction sequence 2
1. Dimethylallyl diphosphate + Isopentenyl diphosphate => Geranyl diphosphate. Dimethylallyl diphosphate + Isopentenyl diphosphate <=> Diphosphate + Geranyl diphosphate (R01658, EC 2.5.1.1). Catalysed by geranylgeranyl diphosphate synthase, type II: ispA (AVENP_0670).
2. Geranyl diphosphate + Isopentenyl diphosphate => trans,trans-Farnesyl diphosphate. Geranyl diphosphate + Isopentenyl diphosphate <=> Diphosphate + trans,trans-Farnesyl diphosphate (R02003, EC 2.5.1.10). Catalysed by geranylgeranyl diphosphate synthase, type II: ispA.
3. trans,trans-Farnesyl diphosphate + Isopentenyl diphosphate => Geranylgeranyl diphosphate. trans,trans-Farnesyl diphosphate + Isopentenyl diphosphate <=> Diphosphate + Geranylgeranyl diphosphate (R02061, EC 2.5.1.29). Catalysed by geranylgeranyl diphosphate synthase, type II: ispA.

## Further reactions
  trans-Anhydromevalonate 5-phosphate => Isopentenyl phosphate. trans-Anhydromevalonate 5-phosphate <=> Isopentenyl phosphate + CO2 (R12895, EC 4.1.1.126). Catalysed by flavin prenyltransferase: ubiX (AVENP_1866).
  1-Hydroxy-2-methyl-2-butenyl 4-diphosphate => Dimethylallyl diphosphate. Dimethylallyl diphosphate + 2 Oxidized ferredoxin + H2O <=> 1-Hydroxy-2-methyl-2-butenyl 4-diphosphate + 2 Reduced ferredoxin + 2 H+ (R08210, EC 1.17.7.4). Catalysed by 4-hydroxy-3-methylbut-2-en-1-yl diphosphate reductase: ispH.
  trans,trans-Farnesyl diphosphate => di-trans,poly-cis-Undecaprenyl diphosphate. trans,trans-Farnesyl diphosphate + 8 Isopentenyl diphosphate <=> di-trans,poly-cis-Undecaprenyl diphosphate + 8 Diphosphate (R06447, EC 2.5.1.31). Catalysed by undecaprenyl diphosphate synthase: ispU (AVENP_2909).
  trans,trans-Farnesyl diphosphate => all-trans-Octaprenyl diphosphate. trans,trans-Farnesyl diphosphate + 5 Isopentenyl diphosphate <=> all-trans-Octaprenyl diphosphate + 5 Diphosphate (R09248, EC 2.5.1.90). Catalysed by octaprenyl-diphosphate synthase: ispB (AVENP_0556).

This pathway is Terpenoid backbone biosynthesis - Arcobacter venerupis.
KEGG pathway avp00900
Class: Metabolism > Metabolism of terpenoids and polyketides
